iMT1026V3 (YeastsModels): Other Amino Acid Metabolism
Organism: Komagataella phaffii GS115
24 reactions and 31 genes.

- H2O + 4-Acetamidobutanoate => Acetate + 4-Aminobutanoate in the cytosol. 4-acetamidobutyrate deacetylase (EC 3.5.1.63), no gene assigned.
- H2O + Oxygen + N-Acetylputrescine => Ammonium + H2O2 + N4-Acetylaminobutanal in the cytosol. N-acetylputrescine: oxygen oxireductase (deaminating) (EC 1.4.3.4), no gene assigned.
- H2O + NAD+ + L-Lactaldehyde => 2 H+ + NADH + L-Lactate in the cytosol. lactaldehyde dehydrogenase (EC 1.2.1.21), no gene assigned.
- 2 H2O + alpha-Aminopropiononitrile => Ammonium + L-Alanine in the cytosol. nitrilase (EC 3.5.5.1), encoded by PAS_chr2-1_0037 or PAS_chr2-2_0070 or PAS_chr3_0743.
- Reduced glutathione + L-Alanine => Cys-Gly + 5-L-Glutamyl-L-alanine in the cytosol. g-glutamyltransferase (EC 2.3.2.2), encoded by PAS_chr3_0561.
- H2O + Cys-Gly => Glycine + L-Cysteine in the cytosol. alanyl aminopeptidase (cys-gly) (EC 3.4.11.1), encoded by PAS_chr3_0388 or PAS_chr2-1_0667 or PAS_chr2-2_0159 or PAS_chr1-1_0111 or PAS_chr1-4_0468 or PAS_chr2-1_0652 or PAS_chr2-2_0380.
- gamma-L-Glutamyl-L-cysteine <=> 5-Oxoproline + L-Cysteine in the cytosol. gamma-glutamylcyclotransferase (EC 2.3.2.4), no gene assigned.
- 2 H2O + ATP + 5-Oxoproline => H+ + Phosphate + L-Glutamate + ADP in the cytosol. 5-Oxoproline amidohydrolase (ATP-hydrolysing) (ir) (EC 3.5.2.9), encoded by PAS_chr2-2_0423.
- L-Glutamate + ATP + L-Cysteine => H+ + Phosphate + ADP + gamma-L-Glutamyl-L-cysteine in the cytosol. gamma-glutamylcysteine synthetase (EC 6.3.2.2), encoded by PAS_chr1-1_0184.
- ATP + Glycine + gamma-L-Glutamyl-L-cysteine => H+ + Phosphate + ADP + Reduced glutathione in the cytosol. glutathione synthetase (EC 6.3.2.3), encoded by PAS_chr1-4_0496.
- 2 Reduced glutathione + H2O2 <=> 2 H2O + Oxidized glutathione in the cytosol. glutathione peridoxase (EC 1.11.1.9), encoded by PAS_chr2-2_0382 or PAS_chr4_0840.
- H+ + NADPH + Oxidized glutathione => NADP + 2 Reduced glutathione in the cytosol. glutathione oxidoreductase (EC 1.8.1.7), encoded by PAS_chr2-1_0060 or PAS_chr4_0840 or PAS_chr3_1011.
- H2O + Reduced glutathione => L-Glutamate + Cys-Gly in the cytosol. glutathione hydralase (periplasmic) (EC 2.3.2.2), encoded by PAS_chr3_0561.
- 2 H2O + gamma-Amino-gamma-cyanobutanoate => Ammonium + L-Glutamate in the cytosol. nitrilase (EC 3.5.5.1), encoded by PAS_chr2-1_0037 or PAS_chr2-2_0070 or PAS_chr3_0743.
- H+ + L-Aspartate => CO2 + beta-Alanine in the cytosol. aspartate 1-decarboxylase (EC 4.1.1.11), no gene assigned.
- 2-Oxoglutarate + beta-Alanine => L-Glutamate + 3-Oxopropanoate in the cytosol. beta-alanine:2-oxoglutarate aminotransferase (EC 2.6.1.19), encoded by PAS_chr2-1_0107 or PAS_chr4_0677.
- NAD+ + CoA + 3-Oxopropanoate => CO2 + NADH + Acetyl-CoA in the cytosol. methylmalonate-semialdehyde dehydrogenase (malonic semialdehyde) (EC 1.2.1.18), no gene assigned.
- Acetyl-CoA + Peptide => CoA + Nalpha-Acetylpeptide in the cytosol. Peptide alpha-N-acetyltransferase (EC 2.3.1.88), encoded by PAS_chr2-2_0278 or PAS_chr1-1_0373.
- H2O + Oxygen + Spermidine => H2O2 + 4-Aminobutanal + 1,3-Diaminopropane in the cytosol. Spermidine:(acceptor) oxidoreductase (EC 1.5.99.6), no gene assigned.
- H2O + Oxygen + 1,3-Diaminopropane => Ammonium + H2O2 + 3-Aminopropanal in the cytosol. primary-amine oxidase (EC 1.4.3.21, 1.4.3.22), encoded by PAS_chr2-1_0307 or PAS_chr4_0621 or PAS_chr1-4_0441.
- (5-L-Glutamyl)-peptide + Amino acid <=> Peptide + 5-L-Glutamyl amino acid in the cytosol. (5-L-glutamyl)-peptide:amino-acid 5-glutamyltransferase (EC 2.3.2.2), encoded by PAS_chr3_0561.
- S-Adenosylmethioninamine + Cadaverine => H+ + 5-Methylthioadenosine + Aminopropylcadaverine in the cytosol. S-adenosylmethioninamine:cadaverine 3-aminopropyltransferase (EC 2.5.1.16), encoded by PAS_chr2-1_0885.
- H2O + NAD+ + 4-Aminobutanal => 2 H+ + NADH + 4-Aminobutanoate in the mitochondria. Aminobutyraldehyde dehydrogenase, mitochondrial (EC 1.2.1.3), encoded by PAS_chr2-1_0506 or PAS_chr3_0987 or PAS_chr4_0043 or PAS_chr4_0470.
- Tetradecanoyl-CoA + Glycylpeptide => H+ + CoA + N-Tetradecanoylglycylpeptide in the cytosol. glycylpeptide N-tetradecanoyltransferase (EC 2.3.1.97), encoded by PAS_chr3_1025.